Organism: Arabidopsis thaliana
Source: MapMan bin assignment (MapMan store resource 532)

Genes assigned to this bin (1):
- AOS (allene oxide synthase)

MapMan bin: Phytohormone action > jasmonic acid > biosynthesis > allene oxidase synthase (AOS)
Identifier: 11.7.1.3
Parent bin: Phytohormone action > jasmonic acid > biosynthesis
